Clusters of the STRING functional association network
Organism: Proteus mirabilis

Mostly uncharacterized, incl. Helix-turn-helix XRE-family like proteins: AND12312.1, AND12313.1, AND12314.1, AND12315.1, AND12316.1, AND12317.1, AND12318.1
Mixed, incl. Toprim domain, and Phage antitermination protein Q: AND12322.1, AND12323.1, AND12324.1, AND12325.1, AND12326.1
Initiator Replication protein, and DNA integration: AOUC001_00160, AND11347.1, AND11348.1, AND11349.1, AND11350.1
Mixed, incl. DNA helicase, DnaB type, and ParB/Sulfiredoxin superfamily: AND14047.1, AND14049.1, AND14050.1, dnaB-2, AND14052.1
Mixed, incl. Integrase, catalytic domain, and Cellular lactam metabolic process: AND15068.1, AND11319.1, AND11320.1, AND11321.1, AND11322.1, AND11323.1, AND11324.1, AND11325.1, AND11326.1, AND11339.1, AND11340.1, AND11341.1, xerD, AND12211.1, AND13112.1, AND13977.1, AND13978.1, AND13979.1, AND13980.1, ypjF, traC_2, AND13983.1, AND13984.1, MrpI, AND14651.1, xerC, AND14655.1, dapF, AND14906.1, AND14907.1, AND14908.1, AND15033.1, AND15034.1, AND15035.1, AND15048.1, AND15049.1, AND15050.1, AND15051.1, AND15052.1, AND15053.1, AND15054.1, AND15055.1, AND15056.1, AND15057.1, AND15058.1, AND15059.1, AND15064.1, AND15065.1, AND15066.1, AND15067.1
Mixed, incl. Integrase, catalytic domain, and DNA integration: AND15068.1, AND11319.1, AND11320.1, AND11321.1, AND11322.1, AND11323.1, AND11324.1, AND11325.1, AND11326.1, AND11339.1, AND11340.1, AND11341.1, xerD, AND12211.1, AND13112.1, AND13977.1, AND13978.1, AND13979.1, AND13980.1, ypjF, traC_2, AND13983.1, AND13984.1, MrpI, AND14651.1, xerC, AND14655.1, dapF, AND14906.1, AND14907.1, AND14908.1, AND15033.1, AND15034.1, AND15035.1
Mixed, incl. Integrase, catalytic domain, and Phenazine biosynthesis-like protein: AND15068.1, AND11319.1, AND11320.1, AND11321.1, AND11322.1, AND11323.1, AND11324.1, AND11325.1, AND11326.1, AND11339.1, AND11340.1, AND11341.1, xerD, AND12211.1, AND13112.1, MrpI, AND14651.1, xerC, AND14655.1, dapF, AND14906.1, AND14907.1, AND14908.1, AND15033.1, AND15034.1, AND15035.1
Mixed, incl. Integrase, catalytic domain, and Phenazine biosynthesis-like protein: AND11339.1, AND11340.1, AND11341.1, xerD, AND12211.1, AND13112.1, MrpI, AND14651.1, xerC, AND14655.1, dapF, AND14906.1, AND14907.1, AND14908.1, AND15033.1, AND15034.1, AND15035.1
Integrase, catalytic domain, and DNA integration: AND11339.1, AND11340.1, AND11341.1, xerD, AND12211.1, AND13112.1, MrpI, AND14906.1, AND14908.1, AND15033.1, AND15034.1, AND15035.1
Integrase, catalytic domain: xerD, AND12211.1, AND13112.1, MrpI, AND14906.1, AND14908.1
Uncharacterized: AND15068.1, AND11319.1, AND11320.1, AND11321.1, AND11322.1, AND11323.1
Mixed, incl. Antirestriction, ArdC, and CbtA_toxin of type IV toxin-antitoxin system: AND13980.1, ypjF, traC_2, AND13983.1, AND13984.1
Mixed, incl. Cellular lactam metabolic process, and Integrase activity: AND15048.1, AND15049.1, AND15050.1, AND15051.1, AND15052.1, AND15053.1, AND15054.1, AND15055.1, AND15056.1, AND15057.1, AND15058.1, AND15059.1, AND15064.1, AND15065.1, AND15066.1, AND15067.1
Mostly uncharacterized, incl. Cellular lactam metabolic process, and Integrase activity: AND15048.1, AND15049.1, AND15050.1, AND15051.1, AND15052.1, AND15053.1, AND15054.1, AND15055.1, AND15056.1, AND15057.1, AND15058.1
Uncharacterized: AND15051.1, AND15052.1, AND15053.1, AND15054.1, AND15055.1
Mixed, incl. Cellular lactam metabolic process: AND15059.1, AND15064.1, AND15065.1, AND15066.1, AND15067.1
Mixed, incl. NUDIX domain, and Methyltransferase complex: AND13970.1, AND13972.1, trmB, mutY, yggX
Mostly uncharacterized, incl. Hydrolase activity, hydrolyzing O-glycosyl compounds, and Coiled stalk of trimeric autotransporter adhesin: AND13992.1, AND13993.1, AND13994.1, AND13995.1, AND13996.1, AND13997.1, AND13998.1, AND13999.1, AND14000.1, AND14001.1, AND14002.1, AND14003.1, AND14004.1, AND14005.1, AND14006.1, AND14007.1, AND14008.1, AND14009.1, traD, AND14011.1, AND14012.1, AND14013.1, AND14014.1, AND14015.1, AND14016.1
Mostly uncharacterized, incl. Hydrolase activity, hydrolyzing O-glycosyl compounds, and Coiled stalk of trimeric autotransporter adhesin: AND13992.1, AND13993.1, AND13994.1, AND13995.1, AND13996.1, AND13997.1, AND13998.1, AND13999.1, AND14000.1, AND14001.1, AND14002.1, AND14003.1, AND14004.1, AND14005.1, AND14006.1, AND14007.1, AND14008.1
Mostly uncharacterized, incl. Hydrolase activity, hydrolyzing O-glycosyl compounds, and Protein transmembrane transport: AND13998.1, AND13999.1, AND14000.1, AND14001.1, AND14002.1, AND14003.1, AND14004.1, AND14005.1, AND14006.1, AND14007.1, AND14008.1
Mixed, incl. Hydrolase activity, hydrolyzing O-glycosyl compounds, and Protein transmembrane transport: AND13998.1, AND13999.1, AND14001.1, AND14002.1, AND14003.1, AND14004.1
Lysozyme activity, and Signal: AND13992.1, AND13993.1, AND13994.1, AND13995.1, AND13996.1
Mixed, incl. Integrating conjugative element protein PilL, PFGI-1, and Transglycosylase SLT domain: AND14011.1, AND14012.1, AND14013.1, AND14014.1, AND14015.1, AND14016.1
Mixed, incl. Membrane transport protein, and Sulfite exporter TauE/SafE: AND12928.1, AND12929.1, AND13114.1, AND13115.1, AND13116.1, AND13117.1
Protein of unknown function, DUF488, and C-5 methylation of cytosine: AND11472.1, AND14252.1, AND15158.1, AND14487.1, AND14488.1
Cytoskeletal protein binding, and Methyltransferase activity: AND11397.1, AND11398.1, AND11399.1, AND11400.1, AND11401.1
Mostly uncharacterized, incl. Bacterial type II and III secretion system protein, and Intramolecular oxidoreductase activity, interconverting aldoses and ketoses: AND13032.1, AND13033.1, AND13034.1, AND13035.1, AND13036.1, AND13037.1, AND13038.1, AND13039.1, AND13040.1, AND13041.1, AND13042.1, AND13043.1, AND13044.1
Mixed, incl. Bacterial type II and III secretion system protein, and Toxin activity: AND13040.1, AND13041.1, AND13042.1, AND13043.1, AND13044.1
Mixed, incl. Myosin phosphatase activity, and Bacteriophage Lambda NinG protein: AND12568.1, AND12569.1, AND12570.1, AND12571.1, AND12572.1, AND12573.1
Mixed, incl. Holliday junction resolvase complex, and tRNA wobble uridine modification: ruvB, ruvA, ruvC, yebC, nudB, aspS, yecN, cmoA, cmoB, AND13200.1, AND13201.1
Mixed, incl. Holliday junction resolvase complex, and Four-way junction helicase activity: ruvB, ruvA, ruvC, yebC, nudB, aspS
Mostly uncharacterized, incl. Negative regulation of cell death: AOUC001_06765, AND12586.1, AND12587.1, AND12588.1, AND12589.1, AND12590.1, AND12591.1, AND13806.1, AND13807.1, AND13808.1, AND13809.1, AND13810.1, AND13811.1, AND13812.1, AND13813.1, AND13814.1
Mixed, incl. Negative regulation of cell death: AND13809.1, AND13810.1, AND13811.1, AND13812.1, AND13813.1
Mostly uncharacterized, incl. Negative regulation of cell death: AOUC001_06765, AND12586.1, AND12587.1, AND12588.1, AND12589.1, AND12590.1
Mixed, incl. Outer membrane protein beta-barrel domain, and Peptidase S1C: ompX, fkpA, AND11961.1, AND12958.1, ail_2, osmB, AND14380.1, degS, AOUC001_16380, AND14383.1
Outer membrane protein beta-barrel domain, and Glycine zipper 2TM domain: ompX, AND11961.1, AND12958.1, ail_2, osmB
Mixed, incl. AAA domain, and Bacteriophage 933W, GpQ: AND13298.1, map-2, AND13300.1, AND13301.1, AND14535.1
Mixed, incl. AAA domain, and TRAM domain: miaB, ybeZ, ybeY, corC, lnt
Mixed, incl. Histone-like DNA-binding protein, and Cold shock protein domain: nfi, AND11624.1, hupA, AND11626.1, cspE, dsrB, AND12665.1, ychH, ihfA, cspA, cspE-2, ihfB, cspD, AND13886.1, csrA, hupB
Histone-like DNA-binding protein, and Negative regulation of protein-containing complex disassembly: nfi, AND11624.1, hupA, AND11626.1, ihfA, cspA, ihfB, AND13886.1, csrA, hupB
